Organism: Vaccinium macrocarpon
Source: MapMan bin assignment (PLAZA 5.0)

Genes assigned to this bin (2):
- vmacro02330
- vmacro13878

MapMan bin: External stimuli response > symbiont > symbiosis signalling pathway > transcription factor (NIN)
Identifier: 26.10.1.8
Parent bin: External stimuli response > symbiont > symbiosis signalling pathway
